RNA polymerase - Thiomicrolovo subterrani
KEGG pathway tsub03020
Organism: Thiomicrolovo subterrani (Prokaryotes > Bacteria > Campylobacterota > Thiomicrolovo)
Genes are placed on KEGG's reference pathway by orthology. The organism may not use every step.
Only part of this genome's gene assignments is listed here.
Class: Genetic Information Processing > Transcription

Genes:
- rpoB (WCX49_02065): DNA-directed RNA polymerase subunit beta [K03043; EC 2.7.7.6]
- rpoC (WCX49_02070): DNA-directed RNA polymerase subunit beta' [K03046; EC 2.7.7.6]
